# Phytohormone action > signalling peptides > NCRP (non-cysteine-rich-peptide) category > TDL-peptide activity > TDL-peptide receptor (EMS1/MSP1)

Organism: Calamus simplicifolius
Source: MapMan bin assignment (PLAZA 5.0)

Genes assigned to this bin (1):
- CALSI_Maker00043206

Identifier: 11.10.1.7.2
Parent bin: Phytohormone action > signalling peptides > NCRP (non-cysteine-rich-peptide) category > TDL-peptide activity
